dTDP-L-rhamnose biosynthesis

Organism: Zea mays NC358
Source: MaizeGDB_E2P2_NC358 E2P2 pathway table (computationally predicted pathway/genome database)

Steps:
1. D-glucopyranose 6-phosphate <=> α-D-glucopyranose 1-phosphate (EC 5.4.2.2; PHOSPHOGLUCMUT-RXN)
   enzyme: phosphoglucomutase (alpha-D-glucose-1,6-bisphosphate-dependent), encoded by Zm00037ab055420, Zm00037ab079770, Zm00037ab160640, Zm00037ab218550, Zm00037ab278700, Zm00037ab310750, Zm00037ab313300
2. dTTP + α-D-glucopyranose 1-phosphate + H+ => dTDP-α-D-glucose + diphosphate (EC 2.7.7.24; DTDPGLUCOSEPP-RXN)
   no enzyme is linked to this step in the database
3. dTDP-α-D-glucose => H2O + dTDP-4-dehydro-6-deoxy-α-D-glucopyranose (EC 4.2.1.46; DTDPGLUCDEHYDRAT-RXN)
   enzyme: dTDP-glucose 4,6-dehydratase, encoded by Zm00037ab265240
4. dTDP-4-dehydro-6-deoxy-α-D-glucopyranose => dTDP-4-dehydro-β-L-rhamnose (EC 5.1.3.13; DTDPDEHYDRHAMEPIM-RXN)
   enzyme: dTDP-4-dehydrorhamnose 3,5-epimerase, encoded by Zm00037ab253440
5. dTDP-4-dehydro-β-L-rhamnose + NADPH + H+ => dTDP-β-L-rhamnose + NADP+ (EC 1.1.1.133; DTDPDEHYRHAMREDUCT-RXN)
   enzyme: dTDP-4-dehydrorhamnose reductase, encoded by Zm00037ab253440

Genes (9): Zm00037ab055420, Zm00037ab079770, Zm00037ab160640, Zm00037ab218550, Zm00037ab278700, Zm00037ab310750, Zm00037ab313300, Zm00037ab265240, Zm00037ab253440

Identifier: DTDPRHAMSYN-PWY
Pathway class: dTDP-sugar Biosynthesis
Evidence in the reference record: experimental

Summary (from the reference record of this pathway):
β-L-rhamnopyranose is a deoxysugar that functions as a building block of the glycan component of the lipopolysaccharide present in ECA, the enterobacterial common antigen, and of the O-antigens of many bacterial species [PMID 11114506, 14670712]. L-rhamnose is also a component of the plant cell wall pectic polysaccharides rhamnogalacturonan type I and rhamnogalacturonan type II and is present in diverse plant secondary metabolites including anthocyanins, flavonoids and triterpenoids. L-rhamnose has also been observed in archaebacteria. For example, it is the terminal saccharide of the tetrasaccharide attached to the surface (S)-layer glycoprotein Asn-498 of the halophilic archaeon Haloferax volcanii [PMID 22029420, 24194539, 24831810]. Some bacteria such as the actinomycete Saccharopolyspora spinosa also utilize β-L-rhamnopyranose as a component of secondary metabolites (see spinosyn A biosynthesis for an example) [PMID 11544225] [PMID 19126547]. Like most deoxysugars, β-L-rhamnopyranose is synthesized in the activated form of a nucleotide sugar - dTDP-β-L-rhamnose. However, at least in some plants, such as mung bean (Vigna radiata), both dTDP-β-L-rhamnose and UDP-β-L-rhamnose act as sugar donors for the rhamnosylation of flavonoids [PMID 13864832]. Biosynthesis starts with α-D-glucopyranose 1-phosphate, which is activated by dTTP and converted to dTDP-4-dehydro-6-deoxy-α-D-glucopyranose in two steps. The first enzyme of the pathway, RmlA (RfbA) (EC 2.7.7.24), catalyzes the transfer of a thymidylmonophosphate nucleotide to α-D-glucopyranose 1-phosphate [PMID 11053865]. The second enzyme, RmlB (EC 4.2.1.46), catalyzes the oxidation of the C4 hydroxyl group of the sugar, followed by dehydration [PMID 10666612, 11243820]. These two steps are common in the synthesis of many modified sugars used for O-antigen synthesis (see superpathway of dTDP-glucose-derived O-antigen building blocks biosynthesis). dTDP-4-dehydro-6-deoxy-α-D-glucopyranose is then converted to dTDP-4-dehydro-β-L-rhamnose by the action of RmlC (EC 5.1.3.13) [PMID 10089454, 10802738]. In most organisms this enzyme only participates in β-L-rhamnopyranose production, although in some streptomyces species it also participates in synthesis of dTDP-4-O-demethyl-β-L-noviose (see dTDP-4-O-demethyl-β-L-noviose biosynthesis) [PMID 15752721]. The final enzyme of this pathway, EC 1.1.1.133, dTDP-4-dehydrorhamnose reductase, reduces the carbon at the 4th position, resulting in β-L-rhamnopyranose [PMID 10666586]. The pathway is ubiquitous and highly conserved in both Gram-positive and Gram-negative bacteria. It is also found in plants, fungi, and lower eukaryotes [PMID 27009306]. The last two enzymatic activities (epimerase and reductase) are performed in plants by one bifunctional enzyme, NRS/ER [PMID 15020741].
